A KEGG organism pathway
Organism: Martelella endophytica (Prokaryotes > Bacteria > Alphaproteobacteria > Martelella)
Derived from the reference map by orthology, which does not show that the pathway is active here.

Reaction sequence 1:
(1) Choline => Betaine aldehyde. Choline + Acceptor <=> Betaine aldehyde + Reduced acceptor (R01025, EC 1.1.99.1). Catalysed by choline dehydrogenase: TM49_05240.
(2) Betaine aldehyde => Betaine. Betaine aldehyde + NAD+ + H2O <=> Betaine + NADH + 2 H+ (R02565, EC 1.2.1.8). Catalysed by betaine-aldehyde dehydrogenase: TM49_05245. Alternatively: Betaine aldehyde + NADP+ + H2O <=> Betaine + NADPH + 2 H+ (R02566, EC 1.2.1.8). Catalysed by betaine-aldehyde dehydrogenase: TM49_05245.

Reaction sequence 2 (genes listed for only part of it):
(1) Tetrahydrofolate <=> 5,10-Methylenetetrahydrofolate. 5,10-Methylenetetrahydrofolate + Glycine + H2O <=> Tetrahydrofolate + L-Serine (R00945, EC 2.1.2.1). Catalysed by glycine hydroxymethyltransferase: glyA (TM49_21575).
(2) 5,10-Methylenetetrahydrofolate <=> 5,10-Methenyltetrahydrofolate. 5,10-Methylenetetrahydrofolate + NADP+ <=> 5,10-Methenyltetrahydrofolate + NADPH (R01220, EC 1.5.1.5). Catalysed by methylenetetrahydrofolate dehydrogenase (NADP+) / methenyltetrahydrofolate cyclohydrolase: TM49_07975.
(3) 5,10-Methenyltetrahydrofolate <=> 10-Formyltetrahydrofolate. 5,10-Methenyltetrahydrofolate + H2O <=> 10-Formyltetrahydrofolate + H+ (R01655, EC 3.5.4.9). Catalysed by methylenetetrahydrofolate dehydrogenase (NADP+) / methenyltetrahydrofolate cyclohydrolase: TM49_07975.
(4) 10-Formyltetrahydrofolate <=> Tetrahydrofolate. Reaction R00943. No gene is listed for this step.

Reaction sequence 3 (genes listed for only part of it):
(1) L-Methionine => S-Adenosyl-L-methionine. Orthophosphate + Diphosphate + S-Adenosyl-L-methionine <=> ATP + L-Methionine + H2O (R00177, EC 2.5.1.6). Catalysed by S-adenosylmethionine synthetase: TM49_19485.
(2) S-Adenosyl-L-methionine => S-Adenosyl-L-homocysteine. Reaction R04858. No gene is listed for this step.
(3) S-Adenosyl-L-homocysteine => L-Homocysteine. S-Adenosyl-L-homocysteine + H2O <=> Adenosine + L-Homocysteine (R00192, EC 3.13.2.1). Catalysed by adenosylhomocysteinase: TM49_05400, TM49_06185.
(4) L-Serine + L-Homocysteine => L-Cystathionine. Reaction R01290. No gene is listed for this step.

Further reactions:
* N,N-Dimethylglycine => Sarcosine. N,N-Dimethylglycine + Tetrahydrofolate + Electron-transferring flavoprotein <=> Sarcosine + 5,10-Methylenetetrahydrofolate + Reduced electron-transferring flavoprotein (R01565, EC 1.5.8.4). Catalysed by dimethylglycine dehydrogenase: TM49_20070.
* 5-Methyltetrahydrofolate <=> Tetrahydrofolate. 5-Methyltetrahydrofolate + L-Homocysteine <=> Tetrahydrofolate + L-Methionine (R00946, EC 2.1.1.13). Catalysed by 5-methyltetrahydrofolate--homocysteine methyltransferase: TM49_14755.
* Tetrahydrofolate <=> 5,10-Methylenetetrahydrofolate. [Protein]-S8-aminomethyldihydrolipoyllysine + Tetrahydrofolate <=> Dihydrolipoylprotein + 5,10-Methylenetetrahydrofolate + Ammonia (R04125, EC 2.1.2.10). Catalysed by glycine cleavage system T protein (aminomethyltransferase): gcvT (TM49_16015).
* 5,10-Methylenetetrahydrofolate <=> Dihydrofolate. dUMP + 5,10-Methylenetetrahydrofolate <=> Dihydrofolate + dTMP (R02101, EC 2.1.1.45). Catalysed by thymidylate synthase: TM49_15055.
* Dihydrofolate <=> Tetrahydrofolate. Tetrahydrofolate + NAD+ <=> Dihydrofolate + NADH + H+ (R00936, EC 1.5.1.3). Catalysed by dihydrofolate reductase: TM49_15060.
* Dihydrofolate <=> Tetrahydrofolate. Tetrahydrofolate + NADP+ <=> Dihydrofolate + NADPH + H+ (R00939, EC 1.5.1.3). Catalysed by dihydrofolate reductase: TM49_15060.
* 5,10-Methylenetetrahydrofolate => 5-Methyltetrahydrofolate. 5-Methyltetrahydrofolate + NAD+ <=> 5,10-Methylenetetrahydrofolate + NADH + H+ (R07168, EC 1.5.1.54). Catalysed by methylenetetrahydrofolate reductase (NADH): TM49_15295.
* 5,10-Methenyltetrahydrofolate => Folinic acid. Folinic acid <=> 5,10-Methenyltetrahydrofolate + H2O (R02300, EC 2.1.2.10). Catalysed by glycine cleavage system T protein (aminomethyltransferase): gcvT.
* Folinic acid => 5,10-Methenyltetrahydrofolate. ATP + Folinic acid + H+ <=> ADP + Orthophosphate + 5,10-Methenyltetrahydrofolate (R02301, EC 6.3.3.2). Catalysed by 5-formyltetrahydrofolate cyclo-ligase: TM49_06850, TM49_06870, TM49_12880.
* 5,10-Methenyltetrahydrofolate => Tetrahydrofolate. 5'-Phosphoribosylglycinamide + 5,10-Methenyltetrahydrofolate + H2O <=> 5'-Phosphoribosyl-N-formylglycinamide + Tetrahydrofolate (R04326, EC 2.1.2.2). Catalysed by phosphoribosylglycinamide formyltransferase 1: TM49_10685.
* 10-Formyltetrahydrofolate => Tetrahydrofolate. 10-Formyltetrahydrofolate + H2O <=> Formate + Tetrahydrofolate (R00944, EC 3.5.1.10). Catalysed by formyltetrahydrofolate deformylase: purU (TM49_09175), purU (TM49_12280).
* 10-Formyltetrahydrofolate <=> Tetrahydrofolate. 10-Formyltetrahydrofolate + 5'-Phosphoribosylglycinamide <=> Tetrahydrofolate + 5'-Phosphoribosyl-N-formylglycinamide (R04325, EC 2.1.2.2). Catalysed by phosphoribosylglycinamide formyltransferase 1: TM49_10685.
* 10-Formyltetrahydrofolate <=> Tetrahydrofolate. 10-Formyltetrahydrofolate + 1-(5'-Phosphoribosyl)-5-amino-4-imidazolecarboxamide <=> Tetrahydrofolate + 1-(5'-Phosphoribosyl)-5-formamido-4-imidazolecarboxamide (R04560, EC 2.1.2.3). Catalysed by phosphoribosylaminoimidazolecarboxamide formyltransferase / IMP cyclohydrolase: purH (TM49_20835).
* Folate => Tetrahydrofolate. Tetrahydrofolate + 2 NAD+ <=> Folate + 2 NADH + 2 H+ (R00937, EC 1.5.1.3). Catalysed by dihydrofolate reductase: TM49_15060.
* Folate => Tetrahydrofolate. Tetrahydrofolate + 2 NADP+ <=> Folate + 2 NADPH + 2 H+ (R00940, EC 1.5.1.3). Catalysed by dihydrofolate reductase: TM49_15060.
* Folate <=> Dihydrofolate. Dihydrofolate + NAD+ <=> Folate + NADH + H+ (R02235, EC 1.5.1.3). Catalysed by dihydrofolate reductase: TM49_15060.
* Folate <=> Dihydrofolate. Dihydrofolate + NADP+ <=> Folate + NADPH + H+ (R02236, EC 1.5.1.3). Catalysed by dihydrofolate reductase: TM49_15060.

Other genes on the map:
* TM49_16005: glycine dehydrogenase [K00281; EC 1.4.4.2]
* TM49_11060: dihydrolipoamide dehydrogenase [K00382; EC 1.8.1.4]
* TM49_16585: dihydrolipoamide dehydrogenase [K00382; EC 1.8.1.4]
* TM49_16010: glycine cleavage system protein H [K02437]

Name of this pathway: One carbon pool by folate - Martelella endophytica
KEGG pathway mey00670
Class: Metabolism > Metabolism of cofactors and vitamins

Modules complete in this genome:
* Tetrahydrofolate biosynthesis, GTP => THF (M00126)
* Betaine biosynthesis, choline => betaine (M00555)
* Glycine cleavage system (M00621)
